# Phytohormone action > ethylene > perception and signal transduction

Organism: Utricularia gibba
Source: MapMan bin assignment (PLAZA 5.0)

Phytohormone action > ethylene > perception and signal transduction > receptor protein (ETR/ERS) (4):
unitig_748.g8315, unitig_21.g20337, unitig_32.g10835, unitig_32.g11715

Phytohormone action > ethylene > perception and signal transduction > receptor regulatory factor (RTE/RTH) (1):
unitig_736.g22362

Phytohormone action > ethylene > perception and signal transduction > receptor regulatory factor (TRP1) (1):
- unitig_62.g23482

Phytohormone action > ethylene > perception and signal transduction > EIN2-stabilizing factor (MHZ3) (2):
unitig_0.g1436, unitig_0.g1437

Phytohormone action > ethylene > perception and signal transduction > EIN3-substrate-adaptor of SCF ubiquitin protein ligase complex (EBF) (5):
- unitig_749.g13837
- unitig_899.g15094
- unitig_899.g15441
- unitig_749.g13836
- unitig_899.g15093

Identifier: 11.5.2
Parent bin: Phytohormone action > ethylene
Child terms with annotated genes: Phytohormone action > ethylene > perception and signal transduction > receptor protein (ETR/ERS) (4); Phytohormone action > ethylene > perception and signal transduction > receptor regulatory factor (RTE/RTH) (1); Phytohormone action > ethylene > perception and signal transduction > receptor regulatory factor (TRP1) (1); Phytohormone action > ethylene > perception and signal transduction > EIN2-stabilizing factor (MHZ3) (2); Phytohormone action > ethylene > perception and signal transduction > EIN3-substrate-adaptor of SCF ubiquitin protein ligase complex (EBF) (5)
